AMP biosynthesis via salvage pathway in Shimia haliotis

Class: Purine metabolism. Proteins placed by automatic annotation (unreviewed entries).

Sub-pathway: AMP from ADP
Step 1 of 1: adenylate kinase (EC 2.7.4.3). Genes: adk (SAMN04488036_11136, A0A1I4H4T5), adk (SAMN04488036_11253, A0A1I4HD35)
  AMP + ATP = 2 ADP [RHEA:12973]

Sub-pathway: AMP from adenine
Step 1 of 1: adenine phosphoribosyltransferase (EC 2.4.2.7). Genes: apt (SAMN04488036_10773, A0A1I4G2A1)
  AMP + diphosphate = 5-phospho-alpha-D-ribose 1-diphosphate + adenine [RHEA:16609]
